XMP biosynthesis via de novo pathway in Marivivens niveibacter

Class: Purine metabolism. Proteins placed by automatic annotation (unreviewed entries).

Sub-pathway: XMP from IMP
Step 1 of 1: IMP dehydrogenase (EC 1.1.1.205). Genes: guaB (BVC71_05350, A0A251X407)
  IMP + NAD(+) + H2O = XMP + NADH + H(+) [RHEA:11708]
